Organism: Pseudothermotoga lettingae TMO, genome GCF_000017865.1 (Thermotogota); 10 of 21 orthologous groups of one pathway present.

- TufA, Translation elongation factor EF-Tu, a GTPase (COG0050): TLET_RS02955 (WP_012002624.1, 399 aa)
- Pth, Peptidyl-tRNA hydrolase (COG0193; EC 3.1.1.29): TLET_RS02320 (WP_012002502.1, 187 aa)
  an N-acyl-L-alpha-aminoacyl-tRNA + H2O = an N-acyl-L-amino acid + a tRNA + H(+)
- PrfA, Protein chain release factor RF1 (COG0216): TLET_RS01945 (WP_012002428.1, 347 aa)
- Efp, Translation elongation factor P (EF-P)/translation initiation factor 5A (eIF-5A) (COG0231): TLET_RS07755 (WP_012003542.1, 185 aa)
- Tsf, Translation elongation factor EF-Ts (COG0264): TLET_RS02345 (WP_012002507.1, 198 aa)
- InfC, Translation initiation factor IF-3 (COG0290): TLET_RS06895 (WP_012003380.1, 183 aa)
- InfA, Translation initiation factor IF-1 (COG0361): TLET_RS03080 (WP_012002649.1, 86 aa)
- FusA, Translation elongation factor EF-G, a GTPase (COG0480): TLET_RS02950 (WP_012002623.1, 694 aa), TLET_RS05075 (WP_012003037.1, 686 aa)
- InfB, Translation initiation factor IF-2, a GTPase (COG0532): TLET_RS03920 (WP_012002815.1, 674 aa)
- PrfB, Protein chain release factor PrfB (COG1186): TLET_RS03560 (WP_012002746.1, 367 aa)
Not found in this genome: SUI1 (COG0023), SUI2 (COG1093), GCD2 (COG1184), eRF1 (COG1503), GCD7 (COG1601), TIF6 (COG1976), EFB1 (COG2092), SelB (COG3276), PrfC (COG4108), TEF1 (COG5256), GCD11 (COG5257)

Pathway or system: Translation factors.
